One subsystem of KBase model GCF_000524555.1, a genome-scale metabolic model of Mesomycoplasma bovoculi M165/69: 7 reactions.
The model file names no subsystems; reactions are grouped by the subsystem or pathway that their identifiers have in BiGG, VMH, KEGG or MetaCyc, so a group may be only a fragment of its pathway.

1. acetyl-CoA:propanoyl-CoA 2-C-acetyltransferase, EC 2.3.1.16, 2.3.1.9
   Acetyl-CoA + Propionyl-CoA → CoA + 2-Methylacetoacetyl-CoA  (cytosol)

2. (2S,3S)-3-hydroxy-2-methylbutanoyl-CoA:NAD+ oxidoreductase, EC 1.1.1.178, 1.1.1.35
   NADH + H+ + 2-Methylacetoacetyl-CoA → NAD + 2-methyl-3-hydroxy-butyryl-CoA  (cytosol)

3. (2S,3S)-3-Hydroxy-2-methylbutanoyl-CoA hydro-liase, EC 4.2.1.17
   2-methyl-3-hydroxy-butyryl-CoA → H2O + Tiglyl-CoA  (cytosol)

4. L-Valine:NAD+ oxidoreductase(deaminating), EC 1.4.1.-, 1.4.1.23, 1.4.1.9
   NADH + NH3 + H+ + 3-Methyl-2-oxobutanoate → H2O + NAD + L-Valine  (cytosol)

5. L-leucine:NAD+ oxidoreductase(deaminating), EC 1.4.1.9
   NADH + NH3 + H+ + 4MOP → H2O + NAD + L-Leucine  (cytosol)

6. (S)-3-Hydroxy-3-methylglutaryl-CoA hydro-lyase (trans-3-methylglutaconyl-CoA-forming), EC 4.2.1.18
   HMG-CoA → H2O + 3-Methylglutaconyl-CoA  (cytosol)

7. 3-Methylcrotonoyl-CoA:carbon-dioxide ligase (ADP-forming), EC 6.4.1.4
   ADP + Phosphate + H+ + 3-Methylglutaconyl-CoA → ATP + H2CO3 + Dimethylacryloyl-CoA  (cytosol)

Subsystem: Valine, leucine and isoleucine degradation